Propanoate metabolism in Clostridioides mangenotii LM2
Subsystem of AGORA2 Clostridioides mangenotii LM2, a genome-scale metabolic model of Clostridioides mangenotii LM2, version 2.01. It holds 7 reactions and 4 genes.

1. 2-Oxobutanoate formate lyase, EC 2.3.1.54
   2-Oxobutanoate + CoA → Formate + Propanoyl-CoA  (cytosol)
   Genes: P160_RS0102065 or P160_RS0111645 or P160_RS0112420

2. 2-Methylcitrate Synthase, EC 2.3.3.5
   H2O + Oxaloacetate + Propanoyl-CoA → 2-methylcitrate(3-) + CoA + H+  (cytosol)

3. 2-methylcitrate dehydratase, EC 4.2.1.79
   2-methylcitrate(3-) → (Z)-but-2-ene-1,2,3-tricarboxylate + H2O  (cytosol)

4. 2-Methylisocitrate Dehydratase, EC 4.2.1.99
   (Z)-but-2-ene-1,2,3-tricarboxylate + H2O ⇌ (2S,3R)-3-hydroxybutane-1,2,3-tricarboxylate  (cytosol)

5. methylisocitrate lyase, EC 4.1.3.30
   (2S,3R)-3-hydroxybutane-1,2,3-tricarboxylate ⇌ Pyruvate + Succinate  (cytosol)

6. Phosphate acetyltransferase, EC 2.3.1.8
   phosphate + Propanoyl-CoA → CoA + Propanoyl phosphate  (cytosol)

7. Propionate kinase, EC 2.7.2.1
   ADP + Propanoyl phosphate ⇌ ATP + Propionate  (cytosol)
   Genes: P160_RS0105015

Genes: P160_RS0102065, P160_RS0111645, P160_RS0112420, P160_RS0105015